Pathway: Viral life cycle - HIV-1 - Citrobacter arsenatis
KEGG pathway cars03250
Organism: Citrobacter arsenatis (Prokaryotes > Bacteria > Enterobacteria > Citrobacter)
Derived from the reference map by orthology, which does not show that the pathway is active here.
Class: Genetic Information Processing > Information processing in viruses

## Genes
  ppiA (E1B03_24360): peptidylprolyl isomerase A [K03767; EC 5.2.1.8]
